Biotin biosynthesis in Subtercola endophyticus AK-R2A1-2

Genome GCF_021044565.1 (Actinomycetota); 4 of 8 orthologous groups present.

- UbiE, Ubiquinone/menaquinone biosynthesis C-methylase UbiE/MenG (COG2226): LQ955_RS07375 (WP_231027523.1, 253 aa), LQ955_RS10690 (WP_231024529.1, 220 aa), LQ955_RS13455 (WP_231025018.1, 259 aa), LQ955_RS16260 (WP_231025526.1, 300 aa)
- CypX, Cytochrome P450 (COG2124; EC 1.14.14.46): LQ955_RS13955 (WP_231025108.1, 404 aa), LQ955_RS15080 (WP_231025319.1, 414 aa), LQ955_RS15190 (WP_231025341.1, 421 aa), LQ955_RS19635 (WP_231026146.1, 414 aa)
- BioA, Adenosylmethionine-8-amino-7-oxononanoate aminotransferase (COG0161; EC 2.6.1.62): LQ955_RS04615 (WP_255713684.1, 486 aa)
- BirA2, Biotin-protein ligase (COG0340; EC 6.3.4.15): LQ955_RS11955 (WP_231024762.1, 266 aa)
Not found in this genome: BioW (COG1424), BioF (COG0156), BioD (COG0132), BioB (COG0502)
